FoF1-type ATP synthase in Cnuibacter physcomitrellae XAT

Genome GCF_002096055.1 (Actinomycetota); 8 of 12 orthologous groups present.

- AtpA, FoF1-type ATP synthase, alpha subunit (COG0056; EC 7.1.2.2): B5808_RS10360 (WP_085019722.1, 545 aa)
- AtpD, FoF1-type ATP synthase, beta subunit (COG0055; EC 7.1.2.2): B5808_RS10350 (WP_085019720.1, 487 aa)
- AtpG, FoF1-type ATP synthase, gamma subunit (COG0224; EC 7.1.2.2): B5808_RS10355 (WP_085019721.1, 299 aa)
- AtpH, FoF1-type ATP synthase, delta subunit (COG0712; EC 7.1.2.2): B5808_RS10365 (WP_085019723.1, 264 aa)
- AtpC, FoF1-type ATP synthase, epsilon subunit (COG0355; EC 7.1.2.2): B5808_RS10345 (WP_085019719.1, 88 aa)
- AtpB, FoF1-type ATP synthase, membrane subunit a (COG0356; EC 7.1.2.2): B5808_RS10380 (WP_174604444.1, 260 aa)
- AtpF, FoF1-type ATP synthase, membrane subunit b or b' (COG0711; EC 7.1.2.2): B5808_RS10370 (WP_085021449.1, 185 aa)
- AtpE, FoF1-type ATP synthase, membrane subunit c/Archaeal/vacuolar-type H+-ATPase, subunit K (COG0636; EC 7.1.2.2): B5808_RS10375 (WP_085019724.1, 76 aa)
Not found in this genome: AtpI (COG3312), AtpZ (COG5336), Atp1 (COG5756), AtpR (COG5757)
